Organism: Homo sapiens
Evidence: text mining, prediction, high-throughput screens or automatic expansion of pathway diagrams; not curated as such by hand

Text-mined or predicted regulation:
1. AR (Androgen receptor) regulates transcription of [this gene product] [HTRIdb, ReMap, DoRothEA confidence D; PMID 20610535]
2. ZNF263 (Zinc finger protein 263) regulates transcription of [this gene product] [PAZAR, DoRothEA confidence D; PMID 19887448]
3. Transcription factors without a cited paper, each regulates transcription of [this gene product]: AHR, ASCL1, ATF4, CEBPB, FOXA2, FOXO1, FOXP1, GATA1, GATA6, HOXA9, IRF4, KLF3, MAFB, MAFK, MYOD1, NCOA2, NCOA3, OTX2, PAX6, PBX3, PDX1, PPARG, RUNX2, SIX2, SMAD1, SPI1, SPIB, TERF2 [ReMap, DoRothEA confidence D]; BCL11A, EP300, NANOG, POU5F1, USF1 [ENCODE-distal]; CEBPA, CTCF, E2F1, ESR1, FOS, GATA3, HNF4A, PRDM14, RUNX1, TFAP2C, TP53 [PAZAR, DoRothEA confidence D]; FOXA1, SOX2, STAT1, TAL1 [PAZAR, ReMap, DoRothEA confidence B]; GATA2 [HOCOMOCO, PAZAR, ReMap, DoRothEA confidence B]; HES1 [JASPAR, ReMap, DoRothEA confidence C]; LEF1 [HOCOMOCO, ReMap, DoRothEA confidence C]; MITF [ARACNe-GTEx, PAZAR, ReMap, DoRothEA confidence B]; REST [ENCODE-proximal]; SRF [ARACNe-GTEx, ENCODE-proximal, HOCOMOCO, JASPAR, ReMap, DoRothEA confidence B]; TEAD1 [ARACNe-GTEx, ReMap, DoRothEA confidence C]

Target: PRUNE2
Identifier: Q8WUY3
Protein name: Protein prune homolog 2